L-lysine biosynthesis via DAP pathway in Sphingomonas sabuli

Class: Amino-acid biosynthesis. Proteins placed by automatic annotation (unreviewed entries).

Sub-pathway: (S)-tetrahydrodipicolinate from L-aspartate
Step 1 of 4: aspartate kinase (EC 2.7.2.4). Genes: H8M03_10575 (A0A7G9L1E7)
  L-aspartate + ATP = 4-phospho-L-aspartate + ADP [RHEA:23776]
Step 2 of 4: aspartate-semialdehyde dehydrogenase (EC 1.2.1.11). Genes: asd (H8M03_01710, A0A7G9L3A5)
  L-aspartate 4-semialdehyde + phosphate + NADP(+) = 4-phospho-L-aspartate + NADPH + H(+) [RHEA:24284]
Step 3 of 4: 4-hydroxy-tetrahydrodipicolinate synthase (EC 4.3.3.7). Genes: dapA (H8M03_01380, A0A7G9L345)
  L-aspartate 4-semialdehyde + pyruvate = (2S,4S)-4-hydroxy-2,3,4,5-tetrahydrodipicolinate + H2O + H(+) [RHEA:34171]
Step 4 of 4: 4-hydroxy-tetrahydrodipicolinate reductase (EC 1.17.1.8). Genes: dapB (H8M03_04810, A0A7G9L4U9)
  (S)-2,3,4,5-tetrahydrodipicolinate + NADP(+) + H2O = (2S,4S)-4-hydroxy-2,3,4,5-tetrahydrodipicolinate + NADPH + H(+) [RHEA:35331]
  (S)-2,3,4,5-tetrahydrodipicolinate + NAD(+) + H2O = (2S,4S)-4-hydroxy-2,3,4,5-tetrahydrodipicolinate + NADH + H(+) [RHEA:35323]

Sub-pathway: LL-2,6-diaminopimelate from (S)-tetrahydrodipicolinate (succinylase route)
Step 1 of 3: 2,3,4,5-tetrahydropyridine-2,6-dicarboxylate N-succinyltransferase (EC 2.3.1.117). Genes: dapD (H8M03_06780, A0A7G9KZH4)
  (S)-2,3,4,5-tetrahydrodipicolinate + succinyl-CoA + H2O = (S)-2-succinylamino-6-oxoheptanedioate + CoA [RHEA:17325]
Step 3 of 3: succinyl-diaminopimelate desuccinylase (EC 3.5.1.18). Genes: dapE (H8M03_00645, A0A7G9L2R5)
  N-succinyl-(2S,6S)-2,6-diaminopimelate + H2O = (2S,6S)-2,6-diaminopimelate + succinate [RHEA:22608]

Sub-pathway: DL-2,6-diaminopimelate from LL-2,6-diaminopimelate
Step 1 of 1: diaminopimelate epimerase (EC 5.1.1.7). Genes: dapF (H8M03_01655, A0A7G9L395)
  (2S,6S)-2,6-diaminopimelate = meso-2,6-diaminopimelate [RHEA:15393]
